Regulon: GSMUA_Achr3G21690_001 targets
Species: Musa acuminata
Database: PlantRegMap
Method: promoter scan with the factor's binding motif, no further support

Genes with the motif in their promoter (282):
GSMUA_Achr2G03510_001 GSMUA_Achr9G11770_001 GSMUA_Achr10G24570_001 GSMUA_Achr6G24720_001 GSMUA_Achr11G20110_001 GSMUA_Achr11G00080_001 GSMUA_Achr9G01400_001 GSMUA_AchrUn_randomG13540_001 GSMUA_Achr6G36330_001 GSMUA_Achr9G22040_001 GSMUA_Achr6G14370_001 GSMUA_Achr11G00440_001 GSMUA_Achr5G18010_001 GSMUA_AchrUn_randomG19520_001 GSMUA_Achr5G29130_001 GSMUA_Achr11G05510_001 GSMUA_Achr10G26130_001 GSMUA_Achr8G17520_001 GSMUA_AchrUn_randomG04750_001 GSMUA_Achr2G07660_001 GSMUA_Achr3G13340_001 GSMUA_Achr3G20430_001 GSMUA_Achr4G30670_001 GSMUA_Achr6G10580_001 GSMUA_Achr9G01100_001
GSMUA_Achr2G12630_001 GSMUA_Achr5G28540_001 GSMUA_Achr11G13900_001 GSMUA_Achr6G14980_001 GSMUA_Achr2G02980_001 GSMUA_Achr1G16570_001 GSMUA_Achr10G03020_001 GSMUA_Achr11G22210_001 GSMUA_Achr7G22760_001 GSMUA_Achr11G20950_001 GSMUA_Achr10G22730_001 GSMUA_Achr1G23120_001 GSMUA_Achr1G25080_001 GSMUA_Achr6G06330_001 GSMUA_Achr5G19410_001 GSMUA_Achr5G23790_001 GSMUA_Achr11G04570_001 GSMUA_Achr6G04380_001 GSMUA_AchrUn_randomG24840_001 GSMUA_Achr9G11750_001 GSMUA_AchrUn_randomG15180_001 GSMUA_Achr3G26500_001 GSMUA_Achr6G13750_001 GSMUA_Achr11G07480_001 GSMUA_Achr8G19860_001
GSMUA_Achr8G05890_001 GSMUA_Achr6G15280_001 GSMUA_Achr1G07950_001 GSMUA_Achr11G09110_001 GSMUA_Achr7G18670_001 GSMUA_Achr1G24080_001 GSMUA_AchrUn_randomG10640_001 GSMUA_Achr8G21120_001 GSMUA_Achr1G17910_001 GSMUA_Achr10G07220_001 GSMUA_Achr8G02120_001 GSMUA_Achr1G16572_001 GSMUA_Achr6G06660_001 GSMUA_Achr2G09290_001 GSMUA_Achr3G04680_001 GSMUA_AchrUn_randomG08500_001 GSMUA_Achr9G28630_001 GSMUA_Achr4G16810_001 GSMUA_Achr1G06350_001 GSMUA_Achr6G02950_001 GSMUA_Achr6G14390_001 GSMUA_Achr3G04930_001 GSMUA_Achr3G32250_001 GSMUA_Achr4G25980_001 GSMUA_Achr6G09890_001
GSMUA_Achr3G01450_001 GSMUA_Achr6G29892_001 GSMUA_Achr7G24690_001 GSMUA_Achr1G19040_001 GSMUA_Achr4G18050_001 GSMUA_Achr6G34280_001 GSMUA_Achr8G19580_001 GSMUA_Achr3G11820_001 GSMUA_AchrUn_randomG03650_001 GSMUA_Achr10G22320_001 GSMUA_Achr8G15020_001 GSMUA_Achr7G13530_001 GSMUA_Achr4G06840_001 GSMUA_Achr8G20240_001 GSMUA_Achr9G08680_001 GSMUA_Achr8G34490_001 GSMUA_Achr1G10680_001 GSMUA_Achr1G00330_001 GSMUA_Achr6G00240_001 GSMUA_Achr5G12470_001 GSMUA_Achr1G06750_001 GSMUA_Achr8G06740_001 GSMUA_Achr11G24840_001 GSMUA_Achr6G09780_001 GSMUA_AchrUn_randomG23990_001
GSMUA_Achr5G05550_001 GSMUA_Achr8G11850_001 GSMUA_Achr9G00030_001 GSMUA_Achr2G15220_001 GSMUA_Achr8G26930_001 GSMUA_Achr3G23810_001 GSMUA_Achr3G11410_001 GSMUA_Achr6G21360_001 GSMUA_Achr4G17780_001 GSMUA_AchrUn_randomG13100_001 GSMUA_Achr9G29350_001 GSMUA_Achr5G18920_001 GSMUA_Achr8G32500_001 GSMUA_Achr1G07620_001 GSMUA_Achr6G16260_001 GSMUA_Achr7G00800_001 GSMUA_Achr11G02750_001 GSMUA_Achr4G23160_001 GSMUA_Achr6G10990_001 GSMUA_AchrUn_randomG12310_001 GSMUA_Achr8G15130_001 GSMUA_Achr9G08580_001 GSMUA_Achr8G23980_001 GSMUA_Achr7G27420_001 GSMUA_Achr6G06300_001
GSMUA_Achr8G12250_001 GSMUA_Achr3G09090_001 GSMUA_Achr4G29260_001 GSMUA_Achr9G16870_001 GSMUA_Achr6G13570_001 GSMUA_Achr6G22840_001 GSMUA_AchrUn_randomG09980_001 GSMUA_Achr3G18150_001 GSMUA_Achr3G31140_001 GSMUA_Achr3G22530_001 GSMUA_Achr5G29330_001 GSMUA_Achr11G10120_001 GSMUA_Achr1G18270_001 GSMUA_AchrUn_randomG19900_001 GSMUA_Achr8G16120_001 GSMUA_Achr3G31220_001 GSMUA_Achr3G27060_001 GSMUA_Achr3G03770_001 GSMUA_AchrUn_randomG20200_001 GSMUA_Achr8G25910_001 GSMUA_Achr4G06390_001 GSMUA_Achr2G04870_001 GSMUA_Achr6G28410_001 GSMUA_Achr4G16570_001 GSMUA_Achr1G05560_001
GSMUA_Achr3G29420_001 GSMUA_Achr9G30270_001 GSMUA_Achr10G02140_001 GSMUA_Achr9G28930_001 GSMUA_Achr3G11400_001 GSMUA_Achr7G24390_001 GSMUA_Achr11G12670_001 GSMUA_Achr7G21370_001 GSMUA_Achr7G24380_001 GSMUA_Achr5G28840_001 GSMUA_Achr8G22220_001 GSMUA_Achr2G20070_001 GSMUA_Achr7G14110_001 GSMUA_Achr10G03740_001 GSMUA_Achr10G30340_001 GSMUA_Achr3G08290_001 GSMUA_Achr7G19680_001 GSMUA_Achr11G15890_001 GSMUA_Achr3G00080_001 GSMUA_Achr9G02280_001 GSMUA_Achr3G11030_001 GSMUA_Achr11G01710_001 GSMUA_Achr9G24020_001 GSMUA_Achr11G16540_001 GSMUA_Achr3G12980_001
GSMUA_Achr11G06600_001 GSMUA_Achr4G20150_001 GSMUA_AchrUn_randomG23380_001 GSMUA_Achr9G25890_001 GSMUA_Achr3G18140_001 GSMUA_Achr3G12460_001 GSMUA_Achr10G29780_001 GSMUA_Achr6G32380_001 GSMUA_Achr9G29690_001 GSMUA_Achr5G04060_001 GSMUA_Achr8G26760_001 GSMUA_Achr7G04390_001 GSMUA_Achr8G28500_001 GSMUA_Achr11G01580_001 GSMUA_AchrUn_randomG03610_001 GSMUA_Achr9G03420_001 GSMUA_Achr5G23670_001 GSMUA_Achr3G26890_001 GSMUA_Achr6G34220_001 GSMUA_Achr10G05850_001 GSMUA_Achr5G24560_001 GSMUA_Achr1G19220_001 GSMUA_Achr5G19040_001 GSMUA_Achr1G07550_001 GSMUA_Achr8G26160_001
GSMUA_Achr3G06970_001 GSMUA_Achr2G18280_001 GSMUA_Achr10G15222_001 GSMUA_Achr8G19690_001 GSMUA_Achr4G00800_001 GSMUA_Achr4G08670_001 GSMUA_Achr10G19840_001 GSMUA_Achr4G08490_001 GSMUA_Achr4G15730_001 GSMUA_Achr11G17180_001 GSMUA_Achr10G15290_001 GSMUA_Achr8G02630_001 GSMUA_Achr6G34110_001 GSMUA_Achr6G15350_001 GSMUA_Achr3G26220_001 GSMUA_Achr8G33940_001 GSMUA_Achr6G14990_001 GSMUA_Achr6G26240_001 GSMUA_Achr11G26350_001 GSMUA_Achr2G21040_001 GSMUA_Achr10G30240_001 GSMUA_Achr10G27100_001 GSMUA_Achr5G19400_001 GSMUA_Achr6G33830_001 GSMUA_Achr11G19530_001
GSMUA_Achr3G13400_001 GSMUA_Achr5G28830_001 GSMUA_Achr4G25020_001 GSMUA_Achr3G02590_001 GSMUA_Achr6G32420_001 GSMUA_Achr3G32280_001 GSMUA_Achr2G08330_001 GSMUA_Achr11G25870_001 GSMUA_Achr3G06950_001 GSMUA_Achr5G12460_001 GSMUA_Achr6G05250_001 GSMUA_Achr1G09480_001 GSMUA_Achr9G00720_001 GSMUA_Achr10G25610_001 GSMUA_Achr7G15230_001 GSMUA_Achr3G15180_001 GSMUA_Achr10G22290_001 GSMUA_Achr1G03080_001 GSMUA_Achr11G09650_001 GSMUA_AchrUn_randomG03630_001 GSMUA_Achr4G14170_001 GSMUA_Achr2G02982_001 GSMUA_Achr9G14610_001 GSMUA_Achr7G04380_001 GSMUA_Achr11G05870_001
GSMUA_Achr6G22460_001 GSMUA_Achr3G31270_001 GSMUA_Achr1G08650_001 GSMUA_Achr8G24182_001 GSMUA_Achr10G00240_001 GSMUA_Achr1G03440_001 GSMUA_Achr3G22350_001 GSMUA_Achr2G06630_001 GSMUA_Achr11G09420_001 GSMUA_Achr9G27500_001 GSMUA_Achr10G14570_001 GSMUA_Achr2G00660_001 GSMUA_Achr3G23440_001 GSMUA_Achr8G02350_001 GSMUA_Achr3G30170_001 GSMUA_Achr3G31250_001 GSMUA_Achr5G28680_001 GSMUA_Achr3G11480_001 GSMUA_Achr11G04610_001 GSMUA_Achr2G18710_001 GSMUA_Achr1G19510_001 GSMUA_Achr7G12390_001 GSMUA_Achr5G29380_001 GSMUA_Achr11G16150_001 GSMUA_Achr11G06330_001
GSMUA_Achr5G04310_001 GSMUA_Achr10G03960_001 GSMUA_Achr6G18950_001 GSMUA_Achr4G19180_001 GSMUA_Achr2G01080_001 GSMUA_Achr3G31150_001 GSMUA_Achr5G19960_001
